A KEGG organism pathway
Organism: Glossina fuscipes (tsetse fly) (Eukaryotes > Animals > Insects > Diptera)
The steps and any description are KEGG's general ones. This genome's genes are matched to them by orthology.

[Interactions and regulation (reference wiring, genes placed by orthology)]
- babo activates Smox.
- ADP activates Lkb1.
- Lkb1 activates AMPKalpha/alc and foxo by phosphorylation.
- AMPKalpha/alc activates foxo by phosphorylation.
- AMP activates Lkb1.
- Med activates Smox.
- bsk activates foxo by phosphorylation.
- nmo inhibits foxo by phosphorylation.
- 119633905 [INS]/119643170 [INS]/119645304 [INS] activates 119638939 [INSR].
- 119638939 [INSR] activates chico.
- chico activates Pi3K92E/Pi3K21B.
- Pi3K92E/Pi3K21B activates Phosphatidylinositol-3,4,5-trisphosphate.
- Phosphatidylinositol-3,4,5-trisphosphate activates Pdk1.
- Pdk1 activates IKKbeta and Akt by phosphorylation.
- Akt activates IKKbeta by phosphorylation.
- Akt inhibits foxo by phosphorylation.
- IKKbeta inhibits foxo by phosphorylation.
- 119643360 [IGF1R]/119644342 [IGF1R]/119644348 [IGF1R] activates chico.
- homer indirectly activates Pi3K92E/Pi3K21B.
- dco activates foxo by phosphorylation.
- p38a/p38b activates foxo by phosphorylation.
- Cdk2 inhibits foxo by phosphorylation.
- Art1/119639483 [PRMT1] activates foxo by methylation.
- 119633364 [USP7]/119634347 [USP7] inhibits foxo.
- foxo induces expression of CycB group (CycB, 119631805 [CCNB2], 119639970 [CCNB2], 119642485 [CCNB2], 119634785 [CCNB3], 119637434 [CCNB3], 119643828 [CCNB3], 119643829 [CCNB3], 119644213 [CCNB3]), 119644623 [CCND2], SAK group (SAK, 119631534 [PLK1], 119634218 [PLK1], 119634238 [PLK1], 119638904 [PLK1], 119641532 [PLK1], 119643445 [PLK1]), Gadd45, BNIP3, Atg12, Atg8a/119641898 [GABARAP], 119637887 [katE]/119644649 [katE], Sod2, tefu, 119636130 [pckA]/119636200 [pckA], G6P and 119637483 [FBXO25_32].
- Egfr activates drk.
- drk activates Sos.
- Sos activates Ras85D.
- Ras85D activates 119643132 [BRAF].
- 119643132 [BRAF] activates Dsor1 by phosphorylation.
- Dsor1 activates rl by phosphorylation.
- rl inhibits foxo by phosphorylation.

[Genes]
- babo (119640926): TGF-beta receptor type-1 isoform X1 [K04674; EC 2.7.11.30]
- Med (119639409): mothers against decapentaplegic homolog 4 isoform X1 [K04501]
- Smox (119641546): mothers against decapentaplegic homolog 3 [K23605]
- Lkb1 (119634696): serine/threonine-protein kinase stk11 [K07298; EC 2.7.11.1]
- AMPKalpha (119643303): 5'-AMP-activated protein kinase catalytic subunit alpha-2 [K07198; EC 2.7.11.31]
- alc (119636531): 5'-AMP-activated protein kinase subunit beta-1 [K07199]
- nmo (119645168): serine/threonine-protein kinase NLK isoform X1 [K04468; EC 2.7.11.24]
- Skp2 (119634655): S-phase kinase-associated protein 2 isoform X1 [K03875]
- nej (119633572): histone acetyltransferase p300 isoform X1 [K04498; EC 2.3.1.48]
- Sirt1 (119635485): NAD-dependent histone deacetylase sirtuin-1 isoform X1 [K11411; EC 2.3.1.286]
- 119633364: ubiquitin carboxyl-terminal hydrolase 7-like isoform X1 [K11838; EC 3.4.19.12]
- 119634347: ubiquitin carboxyl-terminal hydrolase 7-like [K11838; EC 3.4.19.12]
- bsk (119642985): stress-activated protein kinase JNK isoform X1 [K04440; EC 2.7.11.24]
- 119643360: LOW QUALITY PROTEIN: insulin-like receptor [K05087; EC 2.7.10.1]
- 119644342: LOW QUALITY PROTEIN: insulin-like receptor [K05087; EC 2.7.10.1]
- 119644348: LOW QUALITY PROTEIN: insulin-like receptor [K05087; EC 2.7.10.1]
- 119633905: probable insulin-like peptide 5 [K04526]
- 119643170: insulin-like [K04526]
- 119645304: probable insulin-like peptide 3 [K04526]
- 119638939: insulin-like receptor [K04527; EC 2.7.10.1]
- chico (119642984): insulin receptor substrate 1 isoform X1 [K16172]
- Pi3K92E (119638878): phosphatidylinositol 4,5-bisphosphate 3-kinase catalytic subunit delta isoform [K00922; EC 2.7.1.153]
- Pi3K21B (119633187): phosphatidylinositol 3-kinase regulatory subunit gamma [K02649]
- Pdk1 (119632139): 3-phosphoinositide-dependent protein kinase 1 isoform X1 [K06276; EC 2.7.11.1]
- IKKbeta (119639948): inhibitor of nuclear factor kappa-B kinase subunit beta isoform X1 [K07209; EC 2.7.11.10]
- Akt (119641533): RAC serine/threonine-protein kinase [K04456; EC 2.7.11.1]
- foxo (119638786): forkhead box protein O [K09408]
- homer (119633987): homer protein homolog 2 [K15010]
- dco (119634974): discs overgrown protein kinase [K08960; EC 2.7.11.1]
- Egfr (119636171): epidermal growth factor receptor isoform X1 [K04361; EC 2.7.10.1]
- drk (119636801): growth factor receptor-bound protein 2 [K04364]
- Sos (119640473): protein son of sevenless isoform X1 [K03099]
- Ras85D (119642767): ras-like protein 1 [K07827]
- 119643132: raf homolog serine/threonine-protein kinase Raf [K04365; EC 2.7.11.1]
- Dsor1 (119638140): dual specificity mitogen-activated protein kinase kinase dSOR1 isoform X1 [K04368; EC 2.7.12.2]
- rl (119633046): mitogen-activated protein kinase ERK-A [K04371; EC 2.7.11.24]
- p38a (119642016): mitogen-activated protein kinase p38a [K04441; EC 2.7.11.24]
- p38b (119642322): mitogen-activated protein kinase p38b isoform X1 [K04441; EC 2.7.11.24]
- Cdk2 (119638859): cyclin-dependent kinase 2 [K02206; EC 2.7.11.22]
- 119639483: protein arginine N-methyltransferase 1-like [K11434; EC 2.1.1.319]
- Art1 (119642541): protein arginine N-methyltransferase 1-B [K11434; EC 2.1.1.319]
- 119633027: fork head domain transcription factor slp1-like [K09385]
- slp2 (119633783): fork head domain transcription factor slp2 [K09385]
- 119638195: fork head domain transcription factor slp1-like [K09385]
- 119631805: G2/mitotic-specific cyclin-B-like [K21770]
- CycB (119636754): G2/mitotic-specific cyclin-B [K21770]
- 119639970: G2/mitotic-specific cyclin-B-like [K21770]
- 119642485: G2/mitotic-specific cyclin-B-like [K21770]
- 119634785: G2/mitotic-specific cyclin-B3-like [K21771]
- 119637434: G2/mitotic-specific cyclin-B3-like [K21771]
- 119643828: G2/mitotic-specific cyclin-B3-like [K21771]
- 119643829: G2/mitotic-specific cyclin-B3-like [K21771]
- 119644213: G2/mitotic-specific cyclin-B3-like [K21771]
- 119644623: G2/mitotic-specific cyclin-A [K10151]
- 119631534: serine/threonine-protein kinase polo [K06631; EC 2.7.11.21]
- 119634218: serine/threonine-protein kinase polo-like [K06631; EC 2.7.11.21]
- 119634238: serine/threonine-protein kinase polo-like [K06631; EC 2.7.11.21]
- 119638904: serine/threonine-protein kinase polo-like [K06631; EC 2.7.11.21]
- 119641532: serine/threonine-protein kinase polo-like [K06631; EC 2.7.11.21]
- 119643445: serine/threonine-protein kinase polo-like [K06631; EC 2.7.11.21]
- SAK (119631893): serine/threonine-protein kinase PLK4 [K08863; EC 2.7.11.21]
- Gadd45 (119635913): growth arrest and DNA damage-inducible protein GADD45 alpha [K04402]
- BNIP3 (119631345): BCL2/adenovirus E1B 19 kDa protein-interacting protein 3 isoform X1 [K15464]
- Atg12 (119631733): autophagy protein 12-like [K08336]
- Atg8a (119636169): gamma-aminobutyric acid receptor-associated protein [K08341]
- 119641898: gamma-aminobutyric acid receptor-associated protein-like [K08341]
- 119637887: LOW QUALITY PROTEIN: catalase [K03781; EC 1.11.1.6]
- 119644649: catalase-like [K03781; EC 1.11.1.6]
- Sod2 (119636829): superoxide dismutase [Mn], mitochondrial [K04564; EC 1.15.1.1]
- tefu (119640423): serine/threonine-protein kinase ATM [K04728; EC 2.7.11.1]
- 119636130: phosphoenolpyruvate carboxykinase [GTP]-like [K01596; EC 4.1.1.32]
- 119636200: LOW QUALITY PROTEIN: phosphoenolpyruvate carboxykinase [GTP]-like [K01596; EC 4.1.1.32]
- G6P (119642375): glucose-6-phosphatase [K01084; EC 3.1.3.9]
- 119637483: F-box only protein 32 [K10305]

This pathway is FoxO signaling pathway - Glossina fuscipes (tsetse fly).
KEGG pathway gfs04068
Class: Environmental Information Processing > Signal transduction
